Organism: Homo sapiens

Predicted complexes listed under this subunit:
1. [this subunit], FASTKD3 [hu.MAP3]

Subunit: TNFSF13